Hexose metabolism in Chania multitudinisentens RB-25

Class: Carbohydrate metabolism. Proteins placed by automatic annotation (unreviewed entries).

Member: aldose 1-epimerase (EC 5.1.3.3). Genes: Z042_05660 (W0LAZ1), galM (Z042_20050, W0LH73)
  alpha-D-glucose = beta-D-glucose [RHEA:10264]
